L-proline degradation into L-glutamate in Polaribacter aestuariivivens

Class: Amino-acid degradation. Proteins placed by automatic annotation (unreviewed entries).

Sub-pathway: L-glutamate from L-proline
Step 2 of 2: L-glutamate gamma-semialdehyde dehydrogenase (EC 1.2.1.88). Genes: pruA (FDT66_10890, A0A5S3N462)
  L-glutamate 5-semialdehyde + NAD(+) + H2O = L-glutamate + NADH + 2 H(+) [RHEA:30235]
